A KEGG organism pathway
Organism: Methanopyrus kandleri (Prokaryotes > Archaea > Methanobacteriota > Methanopyrus)
Derived from the reference map by orthology, which does not show that the pathway is active here.

## Interactions and regulation (reference wiring, genes placed by orthology)
* Key: -> activation, -| inhibition, => induced expression, =| repressed expression, --- binding, -+- dissociation, ..> indirect effect, -/- lost interaction, ... state change.
* Orthophosphate is linked to the complex of pstB + pstA + pstS (relation type not given)
* Alkanesulfonate is linked to the complex of MK0603 [ssuB] + MK0602 [ssuC] + MK0601 [ssuA] (relation type not given)
* Molybdate is linked to the complex of MK1523 [modC] + MK1522 [modB] + MK1521 [modA] (relation type not given)
* Cobalt ion is linked to the complex of cbiQ + cbiM + cbiO (relation type not given)
* Nickel is linked to the complex of cbiQ + cbiM + cbiO (relation type not given)

## Genes
* MK0601: Homolog of ABC-type nitrate/sulfonate/taurine/bicarbonate transport systems, periplasmic component [K15553]
* MK0602: Homolog of ABC-type nitrate/sulfonate/taurine/bicarbonate transport systems, permease component [K15554]
* MK0603: Homolog of ABC-type nitrate/sulfonate/taurine/bicarbonate transport systems, ATPase component [K15555; EC 7.6.2.14]
* MK1521: ABC-type molybdate transport system, periplasmic component [K02020]
* MK1522: ABC-type molybdate transport systems, permease component [K02018]
* MK1523: ABC-type molibdate transport systems, ATPase component [K02017; EC 7.3.2.5]
* pstS (MK1690): ABC-type phosphate transport system, periplasmic component [K02040]
* pstA (MK1688): ABC-type phosphate transport system, permease component [K02037, K02038]
* pstB (MK1687): ABC-type phosphate transport system, ATPase component [K02036; EC 7.3.2.1]
* cbiM (MK0180): Cobalamin biosynthesis protein CbiM [K02007]
* cbiQ (MK0181): ABC-type cobalt transport system, permease component [K02008]
* cbiO (MK0182): ABC-type cobalt transport system, ATPase component [K02006]

Name of this pathway: ABC transporters - Methanopyrus kandleri
KEGG pathway mka02010
Class: Environmental Information Processing > Membrane transport

The ATP-binding cassette (ABC) transporters form one of the largest known protein families, and are widespread in bacteria, archaea, and eukaryotes. They couple ATP hydrolysis to active transport of a wide variety of substrates such as ions, sugars, lipids, sterols, peptides, proteins, and drugs. The structure of a prokaryotic ABC transporter usually consists of three components; typically two integral membrane proteins each having six transmembrane segments, two peripheral proteins that bind and hydrolyze ATP, and a periplasmic (or lipoprotein) substrate-binding protein. Many of the genes for the three components form operons as in fact observed in many bacterial and archaeal genomes. On the other hand, in a typical eukaryotic ABC transporter, the membrane spanning protein and the ATP-binding protein are fused, forming a multi-domain protein with the membrane-spanning domain (MSD) and the nucleotide-binding domain (NBD).
